# Protein biosynthesis > ribosome biogenesis > rRNA maturation > rRNA methylation > RsmE-type rRNA methyltransferase

Organism: Solanum tuberosum
Source: MapMan bin assignment (Mercator4 v7, UniTato)

Genes assigned to this bin (2):
- Soltu.DM.01G046280
- Soltu.DM.01G046290

Identifier: 17.1.1.10.9
Parent bin: Protein biosynthesis > ribosome biogenesis > rRNA maturation > rRNA methylation
